Valine, leucine and isoleucine biosynthesis in Lederbergia wuyishanensis
Subsystem of 1347903.3 (emmamglass/ProbioticsAndWomensHealth), a genome-scale metabolic model of Lederbergia wuyishanensis. It holds 17 reactions and 14 genes.
The model file names no subsystems; reactions are grouped by the subsystem or pathway that their identifiers have in BiGG, VMH, KEGG or MetaCyc, so a group may be only a fragment of its pathway.
Gene identifiers with a prefix, such as bfd:NCTC4823_00496, appear to be sequence matches in KEGG and can belong to other species.

1. (2R,3S)-3-isopropylmalate:NAD+ oxidoreductase, EC 1.1.1.85
   3-Isopropylmalate + NAD ⇌ 2-isopropyl-3-oxosuccinate + NADH + H+  (cytosol)
   Genes: bfd:NCTC4823_00496

2. (S)-2-acetolactate pyruvate-lyase (carboxylating), EC 2.2.1.6, 4.1.3.18
   2 Pyruvate + H+ → CO2 + (2S)-2-hydroxy-2-methyl-3-oxobutanoate  (cytosol)
   Genes: bfd:NCTC4823_00492 or bfd:NCTC4823_00359 or bfd:NCTC4823_00493

3. (R)-2,3-Dihydroxy-3-methylbutanoate:NADP+ oxidoreductase (isomerizing), EC 1.1.1.86
   NADPH + H+ + (2S)-2-hydroxy-2-methyl-3-oxobutanoate ⇌ (2R)-2,3-dihydroxy-3-methylbutanoate + NADP  (cytosol)
   Genes: bfd:NCTC4823_00494

4. (R)-2,3-Dihydroxy-3-methylbutanoate hydro-lyase, EC 4.2.1.9
   (2R)-2,3-dihydroxy-3-methylbutanoate → H2O + 3-Methyl-2-oxobutanoate  (cytosol)
   Genes: bfd:NCTC4823_00490

5. 2-Isopropylmalate Synthase, EC 2.3.3.13, 4.1.3.12
   3-Methyl-2-oxobutanoate + H2O + Acetyl-CoA → 2-Isopropylmalate + CoA + H+  (cytosol)
   Genes: bfd:NCTC4823_00495 or cdy:F3K33_10860 or meku:HUW50_24900 or rho:RHOM_13905 or sku:Sulku_2675

6. Isopropylmalate Isomerase, EC 4.2.1.33
   2-Isopropylmalate ⇌ 2-Isopropylmaleate + H2O  (cytosol)
   Genes: bfd:NCTC4823_00497 or bfd:NCTC4823_00498

7. Isopropylmalate Isomerase, EC 4.2.1.33
   3-Isopropylmalate ⇌ H2O + 2-Isopropylmaleate  (cytosol)
   Genes: bfd:NCTC4823_00497 or bfd:NCTC4823_00498

8. (S)-2-Acetolactate methylmutase, EC 1.1.1.86, 5.4.99.3
   (2S)-2-hydroxy-2-methyl-3-oxobutanoate ⇌ 2-Oxo-3-hydroxyisovalerate  (cytosol)
   Genes: bfd:NCTC4823_00494

9. (R)-2,3-Dihydroxy-3-methylbutanoate:NADP+ oxidoreductase, EC 1.1.1.86
   NADP + 2,3-Dihydroxy-isovalerate ⇌ NADPH + H+ + 2-Oxo-3-hydroxyisovalerate  (cytosol)
   Genes: bfd:NCTC4823_00494

10. L-Isoleucine:NAD+ oxidoreductase(deaminating), EC 1.4.1.9
   L-Isoleucine + H2O + NAD ⇌ 3MOP + NADH + NH3 + H+  (cytosol)
   Genes: bfd:NCTC4823_01910

11. (R)-2,3-Dihydroxy-3-methylpentanoate:NADP+ oxidoreductase, EC 1.1.1.86
   2,3-Dihydroxy-3-methylvalerate + NADP ⇌ NADPH + H+ + (R)-3-Hydroxy-3-methyl-2-oxopentanoate  (cytosol)
   Genes: bfd:NCTC4823_00494

12. (S)-2-Aceto-2-hydroxybutanoate:NADP+ oxidoreductase (isomerizing), EC 1.1.1.86, 5.4.99.3
   2-Aceto-2-hydroxybutanoate ⇌ (R)-3-Hydroxy-3-methyl-2-oxopentanoate  (cytosol)
   Genes: bfd:NCTC4823_00494

13. (R)-2-Methylmalate Hydro-Lyase, EC 4.2.1.35
   D-Citramalate ⇌ H2O + Citraconate  (cytosol)
   Genes: bfd:NCTC4823_00497 or bfd:NCTC4823_00498

14. 2-methylmaleate hydratase
   Citraconate + H2O ⇌ D-erythro-3-Methylmalate  (cytosol)
   Genes: bfd:NCTC4823_00497 or bfd:NCTC4823_00498

15. (2R,3S)-3-methylmalate:NAD+ oxidoreductase, EC 1.1.1.85
   D-erythro-3-Methylmalate + NAD → NADH + CO2 + 2-Oxobutyrate  (cytosol)
   Genes: bfd:NCTC4823_00496

16. Acetolactate Synthase, EC 2.2.1.6
   Pyruvate + H+ + 2-Oxobutyrate ⇌ CO2 + 2-Aceto-2-hydroxybutanoate  (cytosol)
   Genes: bfd:NCTC4823_00492 or bfd:NCTC4823_00359 or bfd:NCTC4823_00493

17. Dihydroxy-Acid Dehydratase, EC 4.2.1.9
   2,3-Dihydroxy-3-methylvalerate → H2O + 3MOP  (cytosol)
   Genes: bfd:NCTC4823_00490

Genes: bfd:NCTC4823_00495, cdy:F3K33_10860, meku:HUW50_24900, rho:RHOM_13905, sku:Sulku_2675, bfd:NCTC4823_00496, bfd:NCTC4823_00492, bfd:NCTC4823_00359, bfd:NCTC4823_00493, bfd:NCTC4823_01910, bfd:NCTC4823_00494, bfd:NCTC4823_00497, bfd:NCTC4823_00498, bfd:NCTC4823_00490